A KEGG organism pathway
Organism: Monopterus albus (swamp eel) (Eukaryotes > Animals > Fishes > other Teleostei)
Genes are placed on KEGG's reference pathway by orthology. The organism may not use every step.

Reaction sequence 1:
(1) Propanoyl-CoA => (S)-Methylmalonyl-CoA. ATP + Propanoyl-CoA + HCO3- <=> ADP + Orthophosphate + (S)-Methylmalonyl-CoA (R01859, EC 6.4.1.3). Catalysed by propionyl-CoA carboxylase alpha subunit: pcca (109973666); propionyl-CoA carboxylase beta subunit: pccb (109969632).
(2) (S)-Methylmalonyl-CoA => (R)-Methylmalonyl-CoA. (R)-Methylmalonyl-CoA <=> (S)-Methylmalonyl-CoA (R02765, EC 5.1.99.1). Catalysed by methylmalonyl-CoA/ethylmalonyl-CoA epimerase: mcee (109963952).
(3) (R)-Methylmalonyl-CoA <=> Succinyl-CoA (R00833, EC 5.4.99.2). Catalysed by methylmalonyl-CoA mutase: mmut (109962228).

Reaction sequence 2 (genes listed for only part of it):
(1) D-Ribulose 1,5-bisphosphate => 2-Phosphoglycolate + 3-Phospho-D-glycerate. Reaction R03140. No gene is listed for this step.
(2) 2-Phosphoglycolate => Glycolate. 2-Phosphoglycolate + H2O <=> Glycolate + Orthophosphate (R01334, EC 3.1.3.18). Catalysed by phosphoglycolate phosphatase: pgp (109969186).
(3) Glycolate + Oxygen <=> Glyoxylate + Hydrogen peroxide (R00475, EC 1.1.3.15). Catalysed by (S)-2-hydroxy-acid oxidase: hao2 (109951654), hao1 (109964782).
(4) Hydrogen peroxide => Oxygen. 2 Hydrogen peroxide <=> Oxygen + 2 H2O (R00009, EC 1.11.1.6). Catalysed by catalase: cat (109974662).
(5) From the product of step 3: Glyoxylate + L-Glutamate => 2-Oxoglutarate + Glycine. Glycine + 2-Oxoglutarate <=> Glyoxylate + L-Glutamate (R00372, EC 2.6.1.44). Catalysed by alanine-glyoxylate transaminase / (R)-3-amino-2-methylpropionate-pyruvate transaminase: agxt2 (109960590); alanine-glyoxylate transaminase / serine-glyoxylate transaminase / serine-pyruvate transaminase: agxtb (109957789), agxta (109965709).
Alternative to step 5: Glyoxylate => Glycine. L-Alanine + Glyoxylate <=> Pyruvate + Glycine (R00369, EC 2.6.1.44). Catalysed by alanine-glyoxylate transaminase / (R)-3-amino-2-methylpropionate-pyruvate transaminase: agxt2; alanine-glyoxylate transaminase / serine-glyoxylate transaminase / serine-pyruvate transaminase: agxtb, agxta.
(6) Glycine => L-Serine. 5,10-Methylenetetrahydrofolate + Glycine + H2O <=> Tetrahydrofolate + L-Serine (R00945, EC 2.1.2.1). Catalysed by glycine hydroxymethyltransferase: shmt1 (109952648), shmt2 (109970355).
(7) L-Serine + Glyoxylate <=> Hydroxypyruvate + Glycine (R00588, EC 2.6.1.45). Catalysed by alanine-glyoxylate transaminase / serine-glyoxylate transaminase / serine-pyruvate transaminase: agxtb, agxta.
(8) Hydroxypyruvate => D-Glycerate. D-Glycerate + NAD+ <=> Hydroxypyruvate + NADH + H+ (R01388, EC 1.1.1.81). Catalysed by glyoxylate/hydroxypyruvate reductase: grhprb (109958456), grhpra (109974314). Alternatively: D-Glycerate + NADP+ <=> Hydroxypyruvate + NADPH + H+ (R01392, EC 1.1.1.79, 1.1.1.81). Catalysed by glyoxylate/hydroxypyruvate reductase: grhprb, grhpra.
(9) D-Glycerate => 3-Phospho-D-glycerate. Reaction R01514. No gene is listed for this step.
(10) From the product of step 7: Glycine => Ammonia. Glycine + Tetrahydrofolate + NAD+ <=> 5,10-Methylenetetrahydrofolate + Ammonia + CO2 + NADH + H+ (R01221, EC 1.4.1.27). Catalysed by glycine cleavage system P protein (glycine dehydrogenase): gldc (109959107); dihydrolipoyl dehydrogenase: dld (109956444); glycine cleavage system T protein (aminomethyltransferase): amt (109970433); glycine cleavage system H protein: gcshb (109966110), 109967142.

Reaction sequence 3 (genes listed for only part of it):
(1) Acetyl-CoA + Oxaloacetate <=> Citrate. Citrate + CoA <=> Acetyl-CoA + H2O + Oxaloacetate (R00351, EC 2.3.3.1). Catalysed by citrate synthase: cs (109970324).
(2) Citrate <=> cis-Aconitate. Citrate <=> cis-Aconitate + H2O (R01325, EC 4.2.1.3). Catalysed by aconitate hydratase: 109952657, aco1 (109957264), aco2 (109971836).
(3) cis-Aconitate <=> Isocitrate. Isocitrate <=> cis-Aconitate + H2O (R01900, EC 4.2.1.3). Catalysed by aconitate hydratase: 109952657, aco1, aco2.
(4) Isocitrate => Glyoxylate. Reaction R00479. No gene is listed for this step.
(5) Acetyl-CoA + Glyoxylate => (S)-Malate. Reaction R00472 or R00473 then R10612. No gene is listed for this step.
(6) (S)-Malate <=> Oxaloacetate. (S)-Malate + NAD+ <=> Oxaloacetate + NADH + H+ (R00342, EC 1.1.1.37). Catalysed by malate dehydrogenase: mdh1 (109952294), mdh1ab (109961149); malate dehydrogenase: mdh2 (109958229).

Further reactions:
Acetyl-CoA => Acetoacetyl-CoA. 2 Acetyl-CoA <=> CoA + Acetoacetyl-CoA (R00238, EC 2.3.1.9). Catalysed by acetyl-CoA C-acetyltransferase: acat2 (109953076), acat1 (109972891).
(2S)-Ethylmalonyl-CoA <=> (2R)-Ethylmalonyl-CoA (R09979, EC 5.1.99.1). Catalysed by methylmalonyl-CoA/ethylmalonyl-CoA epimerase: mcee.
Glycolate <=> Glyoxylate. Glycolate + NADP+ <=> Glyoxylate + NADPH + H+ (R00465, EC 1.1.1.79). Catalysed by glyoxylate/hydroxypyruvate reductase: grhprb, grhpra.
L-Glutamate => L-Glutamine. ATP + L-Glutamate + Ammonia <=> ADP + Orthophosphate + L-Glutamine (R00253, EC 6.3.1.2). Catalysed by glutamine synthetase: glula (109957714), glulb (109965672), 109970913.
Hydroxypyruvate <=> 2-Hydroxy-3-oxopropanoate (R01394, EC 5.3.1.22). Catalysed by hydroxypyruvate isomerase: hyi (109972167).
D-Glycerate => 2-Phospho-D-glycerate. D-Glycerate + ATP <=> 2-Phospho-D-glycerate + ADP (R08572, EC 2.7.1.165). Catalysed by glycerate 2-kinase: glyctk (109959054).
Acetate => Acetyl-CoA. ATP + Acetate + CoA <=> AMP + Diphosphate + Acetyl-CoA (R00235, EC 6.2.1.1). Catalysed by acetyl-CoA synthetase: acss2l (109955277), acss2 (109965250), acss1 (109973009).
4-Hydroxy-2-oxoglutarate <=> Pyruvate + Glyoxylate (R00470, EC 4.1.3.16). Catalysed by 4-hydroxy-2-oxoglutarate aldolase: hoga1 (109952000).
N-Formylderivatives => Formate. L-Formylkynurenine + H2O <=> Formate + L-Kynurenine (R01959, EC 3.5.1.9). Catalysed by arylformamidase: afmid (109957849).

Name of this pathway: Glyoxylate and dicarboxylate metabolism - Monopterus albus (swamp eel)
KEGG pathway malb00630
Class: Metabolism > Carbohydrate metabolism

Modules complete in this genome:
Propanoyl-CoA metabolism, propanoyl-CoA => succinyl-CoA (M00741)
Glycine cleavage system (M00621)
